One subsystem of 1891094.4 (emmamglass/ProbioticsAndWomensHealth), a genome-scale metabolic model of Pandoraea fibrosis: 21 reactions and 26 genes.
The model file names no subsystems; reactions are grouped by the subsystem or pathway that their identifiers have in BiGG, VMH, KEGG or MetaCyc, so a group may be only a fragment of its pathway.
Identifiers like pfib:PI93_006150 are KEGG genes, often of other species, which seem to stand in for this genome's matching genes.

reaction | equation | compartment | EC | gene rule | PMID
3-ketoacyl-CoA thiolase | 3-Oxododecanoyl-CoA + CoA <-> Acetyl-CoA + Decanoyl-CoA | cytosol | 2.3.1.16 | pfib:PI93_006150 or pfib:PI93_004015 or pfib:PI93_003385 or pfib:PI93_015415 | -
Acetyl-Coa C-Acyltransferase, Putative / 3-Ketoacyl-Coa Thiolase, Putative | Acetyl-CoA + Butyryl-CoA <-> 3-Oxohexanoyl-CoA + CoA | cytosol | 2.3.1.16, 2.3.1.9 | pfib:PI93_006150 or pfib:PI93_014170 or pfib:PI93_004015 or pfib:PI93_013830 or pfib:PI93_001970 or abq:ABAZ39_25300 or pfib:PI93_009360 or pfib:PI93_013805 or pfib:PI93_003385 or pfib:PI93_015415 | -
3-Hydroxyacyl-Coa Dehydrogenase (C6:0) | NADH + H+ + 3-Oxohexanoyl-CoA <-> (S)-Hydroxyhexanoyl-CoA + NAD | cytosol | 1.1.1.211, 1.1.1.35 | pfib:PI93_014320 or cbw:RR42_s3042 or pfib:PI93_004010 or frc:KX01_1772 | -
Enoyl-Coa Hydratase (C6:0) | (S)-Hydroxyhexanoyl-CoA <-> H2O + (2E)-Hexenoyl-CoA | cytosol | 4.2.1.-, 4.2.1.17, 4.2.1.74 | pfib:PI93_002095 or pfib:PI93_022000 or pfib:PI93_006160 or dex:HWD60_13890 or slx:SLAV_34395 or pfib:PI93_016085 or asoc:CB4_02579 or pfib:PI93_021165 or pfib:PI93_014380 | -
3-ketoacyl-CoA thiolase | 3-Oxopalmitoyl-CoA + CoA <-> Acetyl-CoA + Myristoyl-CoA | cytosol | 2.3.1.155, 2.3.1.16 | pfib:PI93_006150 or pfib:PI93_004015 or pfib:PI93_003385 or pfib:PI93_015415 | -
Acetyl-Coa C-Acyltransferase, Putative / 3-Ketoacyl-Coa Thiolase, Putative | Acetyl-CoA + Hexanoyl-CoA <-> 3-Oxooctanoyl-CoA + CoA | cytosol | 2.3.1.16 | pfib:PI93_006150 or pfib:PI93_004015 or pfib:PI93_003385 or pfib:PI93_015415 | -
3-Hydroxyacyl-Coa Dehydrogenase (C8:0) | NADH + H+ + 3-Oxooctanoyl-CoA <-> (S)-Hydroxyoctanoyl-CoA + NAD | cytosol | 1.1.1.211, 1.1.1.35 | pfib:PI93_014320 or cbw:RR42_s3042 or pfib:PI93_004010 or frc:KX01_1772 | -
Enoyl-Coa Hydratase (C8:0) | (S)-Hydroxyoctanoyl-CoA <-> H2O + (2E)-Octenoyl-CoA | cytosol | 4.2.1.17, 4.2.1.74 | pfib:PI93_002095 or pfib:PI93_022000 or pfib:PI93_006160 or dex:HWD60_13890 or slx:SLAV_34395 or pfib:PI93_016085 or asoc:CB4_02579 or pfib:PI93_021165 or pfib:PI93_014380 | -
3-ketoacyl-CoA thiolase | 3-Oxotetradecanoyl-CoA + CoA <-> Acetyl-CoA + Lauroyl-CoA | cytosol | 2.3.1.16 | pfib:PI93_006150 or pfib:PI93_004015 or pfib:PI93_003385 or pfib:PI93_015415 | -
3-ketoacyl-CoA thiolase | 3-Oxodecanoyl-CoA + CoA <-> Acetyl-CoA + Octanoyl-CoA | cytosol | 2.3.1.16 | pfib:PI93_006150 or pfib:PI93_004015 or pfib:PI93_003385 or pfib:PI93_015415 | -
3-Hydroxyacyl-Coa Dehydrogenase (C16:0) | NADH + H+ + 3-Oxopalmitoyl-CoA <-> (S)-3-Hydroxyhexadecanoyl-CoA + NAD | cytosol | 1.1.1.211, 1.1.1.35 | pfib:PI93_014320 or cbw:RR42_s3042 or pfib:PI93_004010 or frc:KX01_1772 | -
Enoyl-Coa Hydratase (C16:0) | (S)-3-Hydroxyhexadecanoyl-CoA <-> H2O + (2E)-Hexadecenoyl-CoA | cytosol | 4.2.1.17, 4.2.1.74 | pfib:PI93_002095 or pfib:PI93_022000 or pfib:PI93_006160 or dex:HWD60_13890 or slx:SLAV_34395 or pfib:PI93_016085 or asoc:CB4_02579 or pfib:PI93_021165 or pfib:PI93_014380 | -
3-Hydroxyacyl-Coa Dehydrogenase (C10:0) | NADH + H+ + 3-Oxodecanoyl-CoA <-> (S)-Hydroxydecanoyl-CoA + NAD | cytosol | 1.1.1.211, 1.1.1.35 | pfib:PI93_014320 or cbw:RR42_s3042 or pfib:PI93_004010 or frc:KX01_1772 | -
Enoyl-Coa Hydratase (C10:0) | (S)-Hydroxydecanoyl-CoA <-> H2O + (2E)-Decenoyl-CoA | cytosol | 4.2.1.17, 4.2.1.74 | pfib:PI93_002095 or pfib:PI93_022000 or pfib:PI93_006160 or dex:HWD60_13890 or slx:SLAV_34395 or pfib:PI93_016085 or asoc:CB4_02579 or pfib:PI93_021165 or pfib:PI93_014380 | -
3-Hydroxyacyl-Coa Dehydrogenase (C12:0) | NADH + H+ + 3-Oxododecanoyl-CoA <-> (S)-3-Hydroxydodecanoyl-CoA + NAD | cytosol | 1.1.1.211, 1.1.1.35 | pfib:PI93_014320 or cbw:RR42_s3042 or pfib:PI93_004010 or frc:KX01_1772 | -
Enoyl-Coa Hydratase (C12:0) | (S)-3-Hydroxydodecanoyl-CoA <-> H2O + (2E)-Dodecenoyl-CoA | cytosol | 4.2.1.17, 4.2.1.74 | pfib:PI93_002095 or pfib:PI93_022000 or pfib:PI93_006160 or dex:HWD60_13890 or slx:SLAV_34395 or pfib:PI93_016085 or asoc:CB4_02579 or pfib:PI93_021165 or pfib:PI93_014380 | -
3-Hydroxyacyl-Coa Dehydrogenase (C14:0) | NADH + H+ + 3-Oxotetradecanoyl-CoA <-> (S)-3-Hydroxytetradecanoyl-CoA + NAD | cytosol | 1.1.1.211, 1.1.1.35 | pfib:PI93_014320 or cbw:RR42_s3042 or pfib:PI93_004010 or frc:KX01_1772 | -
Enoyl-Coa Hydratase (C14:0) | (S)-3-Hydroxytetradecanoyl-CoA <-> H2O + (2E)-Tetradecenoyl-CoA | cytosol | 4.2.1.17, 4.2.1.74 | pfib:PI93_002095 or pfib:PI93_022000 or pfib:PI93_006160 or dex:HWD60_13890 or slx:SLAV_34395 or pfib:PI93_016085 or asoc:CB4_02579 or pfib:PI93_021165 or pfib:PI93_014380 | -
Palmitoyl-Coa Deacylase | H2O + Palmitoyl-CoA -> CoA + H+ + Palmitate | cytosol | 3.1.2.2, 3.1.2.22 | bho:D560_3862 | -
(3R)-3-Hydroxyacyl-CoA:NADP+ oxidoreductase | (R)-3-Hydroxyacyl-CoA + NADP <-> 3-Oxoacyl-CoA + NADPH + H+ | cytosol | 1.1.1.330, 1.1.1.36 | pfib:PI93_013810 or pfib:PI93_014695 | -
(3S)-3-Hydroxyacyl-CoA hydro-lyase | (S)-3-Hydroxyacyl-CoA <-> H2O + trans-2-Enoyl-CoA | cytosol | 4.2.1.-, 4.2.1.134, 4.2.1.17 | dex:HWD60_13890 | -

Genes: pfib:PI93_006150, pfib:PI93_004015, pfib:PI93_003385, pfib:PI93_015415, pfib:PI93_014170, pfib:PI93_013830, pfib:PI93_001970, abq:ABAZ39_25300, pfib:PI93_009360, pfib:PI93_013805, pfib:PI93_014320, cbw:RR42_s3042, pfib:PI93_004010, frc:KX01_1772, pfib:PI93_002095, pfib:PI93_022000, pfib:PI93_006160, dex:HWD60_13890, slx:SLAV_34395, pfib:PI93_016085, asoc:CB4_02579, pfib:PI93_021165, pfib:PI93_014380, bho:D560_3862, pfib:PI93_013810, pfib:PI93_014695

Subsystem: Fatty acid elongation